# Butanoate metabolism - Acaryochloris marina
KEGG pathway amr00650
Organism: Acaryochloris marina (Prokaryotes > Bacteria > Cyanobacteriota > Acaryochloris)
The steps and any description are KEGG's general ones. This genome's genes are matched to them by orthology.
Class: Metabolism > Carbohydrate metabolism

Reactions:
* Succinate semialdehyde => Succinate. Succinate semialdehyde + NAD+ + H2O <=> Succinate + NADH + H+ (R00713, EC 1.2.1.16). Catalysed by succinate-semialdehyde dehydrogenase / glutarate-semialdehyde dehydrogenase: AM1_1864.
* Succinate semialdehyde => Succinate. Succinate semialdehyde + NADP+ + H2O <=> Succinate + NADPH + H+ (R00714, EC 1.2.1.16, 1.2.1.79). Catalysed by succinate-semialdehyde dehydrogenase / glutarate-semialdehyde dehydrogenase: AM1_1864.
* Succinate <=> Fumarate. Quinone + Succinate <=> Hydroquinone + Fumarate (R02164, EC 1.3.5.1). Catalysed by succinate dehydrogenase flavoprotein subunit: sdhA (AM1_2784); succinate dehydrogenase iron-sulfur subunit: frdB (AM1_3667); succinate dehydrogenase cytochrome b subunit: AM1_5526.
* Pyruvate => Acetyl-CoA. Acetyl-CoA + Formate <=> CoA + Pyruvate (R00212, EC 2.3.1.54). Catalysed by formate C-acetyltransferase: pflB (AM1_0439).
* Pyruvate => (S)-2-Acetolactate. (S)-2-Acetolactate + CO2 <=> 2 Pyruvate (R00226, EC 2.2.1.6). Catalysed by acetolactate synthase I/II/III large subunit: ilvB (AM1_1865), ilvB (AM1_3085); acetolactate synthase I/III small subunit: ilvN (AM1_2118).
* Pyruvate => Acetyl-CoA. 2 Reduced ferredoxin + Acetyl-CoA + CO2 + 2 H+ <=> 2 Oxidized ferredoxin + Pyruvate + CoA (R01196, EC 1.2.7.1). Catalysed by pyruvate-ferredoxin/flavodoxin oxidoreductase: nifJ (AM1_D0258).
* Butanal => Butanoyl-CoA. Butanal + CoA + NAD+ <=> Butanoyl-CoA + NADH + H+ (R01172, EC 1.2.1.10). Catalysed by acetaldehyde dehydrogenase / alcohol dehydrogenase: AM1_0442.
* (S)-3-Hydroxybutanoyl-CoA <=> Acetoacetyl-CoA. (S)-3-Hydroxybutanoyl-CoA + NAD+ <=> Acetoacetyl-CoA + NADH + H+ (R01975, EC 1.1.1.35). Catalysed by 3-hydroxyacyl-CoA dehydrogenase: AM1_2148.
